DTTP biosynthesis in Lottiidibacillus patelloidae

Class: Pyrimidine metabolism. Proteins placed by automatic annotation (unreviewed entries).

Member: thymidylate synthase (EC 2.1.1.45). Genes: thyA (CIB95_08105, A0A263BUJ5)
  dUMP + (6R)-5,10-methylene-5,6,7,8-tetrahydrofolate = 7,8-dihydrofolate + dTMP [RHEA:12104]
